One subsystem of 16bestgem Heterosigma akashiwo, a genome-scale metabolic model of Heterosigma akashiwo: 4 reactions and 23 genes.

- (S)-malate <-> fumarate + H2O in the cytosol. (S)-Malate hydro-lyase, encoded by (H_akashiwo_Contig469_15_1 and H_akashiwo_Contig498_3_1 and H_akashiwo_Contig498_3_2) or (H_akashiwo_Contig606_12_1) or (H_akashiwo_Contig398_2_1 and H_akashiwo_Contig398_12_1).
- an electron-transfer quinone + succinate <-> an electron-transfer quinol + fumarate in the cytosol. RXN-14971, encoded by (H_akashiwo_Contig214_15_1 and H_akashiwo_Contig1191_1_1) or (H_akashiwo_Contig948_3_1) or (H_akashiwo_Contig226_10_1 and H_akashiwo_Contig286_12_1) or (H_akashiwo_Contig1926_2_1) or (H_akashiwo_Contig13_39_1) or (H_akashiwo_Contig1191_1_1).
- (S)-malate + NAD+ <-> oxaloacetate + NADH + H+ in the cytosol. (S)-malate:NAD+ oxidoreductase, encoded by (H_akashiwo_Contig12_69_1) or (H_akashiwo_Contig51_35_1).
- oxaloacetate + ATP <-> CO2 + phosphoenolpyruvate + ADP in the cytosol. ATP:oxaloacetate carboxy-lyase (transphosphorylating), encoded by H_akashiwo_Contig1059_1_1 and H_akashiwo_Contig1247_7_1 and H_akashiwo_Contig17_5_1 and H_akashiwo_Contig1247_3_1 and H_akashiwo_Contig84_39_1 and H_akashiwo_Contig1059_3_1 and H_akashiwo_Contig1247_2_1 and H_akashiwo_Contig17_10_1.

Genes: H_akashiwo_Contig469_15_1, H_akashiwo_Contig498_3_1, H_akashiwo_Contig498_3_2, H_akashiwo_Contig606_12_1, H_akashiwo_Contig398_2_1, H_akashiwo_Contig398_12_1, H_akashiwo_Contig12_69_1, H_akashiwo_Contig51_35_1, H_akashiwo_Contig1059_1_1, H_akashiwo_Contig1247_7_1, H_akashiwo_Contig17_5_1, H_akashiwo_Contig1247_3_1, H_akashiwo_Contig84_39_1, H_akashiwo_Contig1059_3_1, H_akashiwo_Contig1247_2_1, H_akashiwo_Contig17_10_1, H_akashiwo_Contig214_15_1, H_akashiwo_Contig1191_1_1, H_akashiwo_Contig948_3_1, H_akashiwo_Contig226_10_1, H_akashiwo_Contig286_12_1, H_akashiwo_Contig1926_2_1, H_akashiwo_Contig13_39_1

Subsystem: superpathway of glyoxylate cycle and fatty acid degradation